Organism: Lotus japonicus. Proteins placed by automatic annotation (unreviewed entries).

Sub-pathway: nicotinate D-ribonucleotide from nicotinate
Step 1 of 1: nicotinate phosphoribosyltransferase (EC 6.3.4.21). Genes: I3SHJ5, I3T0X6
  5-phospho-alpha-D-ribose 1-diphosphate + nicotinate + ATP + H2O = nicotinate beta-D-ribonucleotide + ADP + phosphate + diphosphate [RHEA:36163]

Not placed at a step:
Other members. Genes: I3SVR2

Pathway: NAD(+) biosynthesis (cofactor biosynthesis) in Lotus japonicus.
